Pathway: Glycosaminoglycan biosynthesis - heparan sulfate / heparin - Solea solea (common sole)
KEGG pathway ssoe00534
Organism: Solea solea (common sole) (Eukaryotes > Animals > Fishes > other Teleostei)
Genes are placed on KEGG's reference pathway by orthology. The organism may not use every step.
Class: Metabolism > Glycan biosynthesis and metabolism

[Glycosaminoglycan biosynthesis, linkage tetrasaccharide (module M00057, complete in this genome)]
1) [Protein]-L-serine => (Xyl)1 (Ser)1. UDP-D-xylose + [Protein]-L-serine <=> UDP + G00154 (R05925, EC 2.4.2.26). Catalysed by protein xylosyltransferase: 131466996, xylt2 (131475218), 131475731.
2) (Xyl)1 (Ser)1 => (Gal)1 (Xyl)1 (Ser)1. UDP-D-galactose + G00154 <=> UDP + G00155 (R05926, EC 2.4.1.133). Catalysed by xylosylprotein 4-beta-galactosyltransferase: b4galt7 (131472345).
3) (Gal)1 (Xyl)1 (Ser)1 => (Gal)2 (Xyl)1 (Ser)1. UDP-D-galactose + G00155 <=> UDP + G00156 (R05927, EC 2.4.1.134). Catalysed by galactosylxylosylprotein 3-beta-galactosyltransferase: b3galt6 (131461412).
4) (Gal)2 (Xyl)1 (Ser)1 => (Gal)2 (GlcA)1 (Xyl)1 (Ser)1. UDP-D-glucuronate + G00156 <=> UDP + G00157 (R05928, EC 2.4.1.135). Catalysed by galactosylgalactosylxylosylprotein 3-beta-glucuronosyltransferase 3: b3gat3 (131456952).

[Glycosaminoglycan biosynthesis, heparan sulfate backbone (module M00059, complete in this genome)]
1) (Gal)2 (GlcA)1 (Xyl)1 (Ser)1 => (Gal)2 (GlcA)1 (GlcNAc)1 (Xyl)1 (Ser)1. UDP-N-acetyl-D-glucosamine + G00157 <=> UDP + G00162 (R05930, EC 2.4.1.223). Catalysed by alpha-1,4-N-acetylglucosaminyltransferase EXTL2: extl2 (131471252); alpha-1,4-N-acetylglucosaminyltransferase EXTL3: extl3 (131443661).
2) (Gal)2 (GlcA)1 (GlcNAc)1 (Xyl)1 (Ser)1 => (Gal)2 (GlcA)2 (GlcNAc)1 (Xyl)1 (Ser)1. UDP-D-glucuronate + G00162 <=> UDP + G00163 (R05935, EC 2.4.1.225). Catalysed by glucuronyl/N-acetylglucosaminyl transferase EXT1: 131443931, 131447169, ext1b (131447311), 131471511; glucuronyl/N-acetylglucosaminyl transferase EXT2: ext2 (131459935).
3) (Gal)2 (GlcA)2 (GlcNAc)1 (Xyl)1 (Ser)1 => (Gal)2 (GlcA)2 (GlcNAc)2 (Xyl)1 (Ser)1. UDP-N-acetyl-D-glucosamine + G00163 <=> UDP + G00164 (R05936, EC 2.4.1.224). Catalysed by alpha-1,4-N-acetylglucosaminyltransferase EXTL3: extl3.

[Further reactions]
- G00164 + UDP-D-glucuronate <=> G00165 + UDP (R10138, EC 2.4.1.225). Catalysed by glucuronyl/N-acetylglucosaminyl transferase EXT1: 131443931, 131447169, ext1b, 131471511; glucuronyl/N-acetylglucosaminyl transferase EXT2: ext2.
- G00165 + UDP-N-acetyl-D-glucosamine <=> G13062 + UDP (R10139, EC 2.4.1.224). Catalysed by glucuronyl/N-acetylglucosaminyl transferase EXT1: 131443931, 131447169, ext1b, 131471511; glucuronyl/N-acetylglucosaminyl transferase EXT2: ext2.

[Other genes on the map]
- hs3st1l2 (131463695): (RefSeq) heparan sulfate (glucosamine) 3-O-sulfotransferase 1-like 2 [K01024; EC 2.8.2.23]
- hs3st1 (131472588): (RefSeq) heparan sulfate glucosamine 3-O-sulfotransferase 1 [K01024; EC 2.8.2.23]
- 131474514: heparan sulfate glucosamine 3-O-sulfotransferase 1-like [K01024; EC 2.8.2.23]
- glceb (131459477): (RefSeq) D-glucuronyl C5-epimerase B [K01793; EC 5.1.3.17]
- hs2st1a (131461765): heparan sulfate 2-O-sulfotransferase HS2ST1 [K02513; EC 2.8.2.-]
- 131465365: heparan sulfate 2-O-sulfotransferase HS2ST1 [K02513; EC 2.8.2.-]
- hs6st1a (131444669): heparan sulfate 6-O-sulfotransferase HS6ST1 [K02514; EC 2.8.2.-]
- 131472546: bifunctional heparan sulfate N-deacetylase/N-sulfotransferase 1-like [K02576; EC 3.5.1.-, 2.8.2.8]
- 131473954: bifunctional heparan sulfate N-deacetylase/N-sulfotransferase 2-like [K02577; EC 3.5.1.-, 2.8.2.8]
- ndst3 (131466413): (RefSeq) bifunctional heparan sulfate N-deacetylase/N-sulfotransferase 4 isoform X1 [K02579; EC 3.5.1.-, 2.8.2.8]
- 131449080: heparan sulfate glucosamine 3-O-sulfotransferase 2-like [K07808; EC 2.8.2.29]
- hs3st2 (131475542): (RefSeq) heparan sulfate glucosamine 3-O-sulfotransferase 2 [K07808; EC 2.8.2.29]
- si:ch211-216b21.2 (131448089): (RefSeq) heparan sulfate glucosamine 3-O-sulfotransferase 3A1 [K07809; EC 2.8.2.30]
- hs3st3b1b (131448206): (RefSeq) heparan sulfate glucosamine 3-O-sulfotransferase 3B1b [K07809; EC 2.8.2.30]
- hs3st3l (131449004): (RefSeq) heparan sulfate (glucosamine) 3-O-sulfotransferase 3-like [K07809; EC 2.8.2.30]
- hs3st3b1a (131476136): (RefSeq) heparan sulfate glucosamine 3-O-sulfotransferase 3B1a [K07809; EC 2.8.2.30]
- hs6st2 (131473100): heparan sulfate 6-O-sulfotransferase HS6ST2 [K08102; EC 2.8.2.-]
- hs6st3b (131475990): heparan sulfate 6-O-sulfotransferase HS6ST3 [K08103; EC 2.8.2.-]
- 131476502: heparan sulfate 6-O-sulfotransferase HS6ST3 [K08103; EC 2.8.2.-]
- 131443199: heparan sulfate glucosamine 3-O-sulfotransferase 5 [K08104; EC 2.8.2.23]

[Modules complete in this genome]
- Glycosaminoglycan biosynthesis, linkage tetrasaccharide (M00057)
- Glycosaminoglycan biosynthesis, heparan sulfate backbone (M00059)
